Pyruvate metabolism in Schizosaccharomyces pombe
Subsystem of ecModel_batch (Yeast-Species-GEMs, ec_Schizosaccharomyces_pombe_GEM), a genome-scale metabolic model of Schizosaccharomyces pombe. It holds 56 reactions and 36 genes.

- acetate + ATP + CoA → acetyl-CoA + AMP + diphosphate in the nucleus. acetyl-CoA synthetase nuclear (EC 6.2.1.1), encoded by ACS2 [YLR153C].
- 2-oxoglutarate [nucleus] + acetyl-CoA [nucleus] + H2O [nucleus] + 5.4116e-05 prot_Q9Y823 [cytoplasm] → CoA [nucleus] + H+ [nucleus] + homocitrate [nucleus]. homocitrate synthase (No1), encoded by LYS21 [HOSM_SCHPO].
- acetaldehyde + H2O + NAD → acetate + 2 H+ + NADH in the mitochondrion. aldehyde dehydrogenase (acetylaldehyde, NAD) (EC 1.2.1.5), encoded by ALD4 [YOR374W].
- acetate [mitochondrion] + ATP [mitochondrion] + CoA [mitochondrion] + 4.1708e-06 prot_P78773 [cytoplasm] → acetyl-CoA [mitochondrion] + AMP [mitochondrion] + diphosphate [mitochondrion]. acetyl-CoA synthetase (No1), encoded by ACS1 [ACSA_SCHPO].
- acetyl-CoA + ATP + bicarbonate → ADP + H+ + malonyl-CoA + phosphate in the mitochondrion. acetyl-Coa carboxylase (EC 6.3.4.14, 6.4.1.2), encoded by HFA1 [YMR207C].
- 3-methyl-2-oxobutanoate [mitochondrion] + acetyl-CoA [mitochondrion] + H2O [mitochondrion] + 2.0143e-05 prot_O59736 [cytoplasm] → 2-isopropylmalate [mitochondrion] + CoA [mitochondrion] + H+ [mitochondrion]. 2-isopropylmalate synthase (No1), encoded by LEU4 [LEU1_SCHPO].
- 2 acetyl-CoA [mitochondrion] + 3.0864e-07 prot_Q9UQW6 [cytoplasm] → acetoacetyl-CoA [mitochondrion] + CoA [mitochondrion]. acetyl-CoA C-acetyltransferase (No1), encoded by ERG10 [THIL_SCHPO].
- acetoacetyl-CoA [mitochondrion] + CoA [mitochondrion] + 2.7778e-07 prot_Q9UQW6 [cytoplasm] → 2 acetyl-CoA [mitochondrion]. acetyl-CoA C-acetyltransferase (reversible) (No1), encoded by ERG10 [THIL_SCHPO].
- acetyl-CoA [mitochondrion] + H2O [mitochondrion] + 3.8261e-05 prot_Q9UUJ9 [cytoplasm] → acetate [mitochondrion] + CoA [mitochondrion] + H+ [mitochondrion]. acetyl-CoA hydrolase (No1), encoded by ACH1 [ACH1_SCHPO].
- acetate [mitochondrion] + succinyl-CoA [mitochondrion] + 3.8261e-05 prot_Q9UUJ9 [cytoplasm] → acetyl-CoA [mitochondrion] + succinate [mitochondrion]. succinyl-CoA:acetate CoA transferase (No1), encoded by ACH1 [ACH1_SCHPO].
- 2-oxoglutarate [mitochondrion] + acetyl-CoA [mitochondrion] + H2O [mitochondrion] + 5.4116e-05 prot_Q9Y823 [cytoplasm] → CoA [mitochondrion] + H+ [mitochondrion] + homocitrate [mitochondrion]. homocitrate synthase (No1), encoded by LYS21 [HOSM_SCHPO].
- acetyl-CoA [mitochondrion] + succinate [mitochondrion] + 3.8261e-05 prot_Q9UUJ9 [cytoplasm] → acetate [mitochondrion] + succinyl-CoA [mitochondrion]. succinyl-CoA:acetate CoA transferase (reversible) (No1), encoded by ACH1 [ACH1_SCHPO].
- H2O + indol-3-ylacetaldehyde + NAD → 2 H+ + indole-3-acetate + NADH in the mitochondrion. aldehyde dehydrogenase (indole-3-acetaldehyde, NAD) (EC 1.2.1.5), encoded by ALD4 [YOR374W].
- 4-aminobutanal + H2O + NAD → gamma-aminobutyrate + 2 H+ + NADH in the mitochondrion. Aminobutyraldehyde dehydrogenase (EC 1.2.1.5), encoded by ALD4 [YOR374W].
- acetyl-CoA + glyoxylate + H2O → (S)-malate + CoA + H+ in the peroxisome. malate synthase (EC 2.3.3.9), encoded by MLS1 [YNL117W].
- acetaldehyde [mitochondrion] + H2O [mitochondrion] + NADP(+) [mitochondrion] + 7.7375e-06 prot_O14293 [cytoplasm] → acetate [mitochondrion] + 2 H+ [mitochondrion] + NADPH [mitochondrion]. aldehyde dehydrogenase (acetylaldehyde, NADP) (No1), encoded by ALD5 [YF19_SCHPO].
- H2O [mitochondrion] + indol-3-ylacetaldehyde [mitochondrion] + NADP(+) [mitochondrion] + 2.2731e-06 prot_O14293 [cytoplasm] → 2 H+ [mitochondrion] + indole-3-acetate [mitochondrion] + NADPH [mitochondrion]. aldehyde dehydrogenase (indole-3-acetaldehyde, NADP) (No1), encoded by ALD5 [YF19_SCHPO].
- L-glycine [mitochondrion] + NAD [mitochondrion] + THF [mitochondrion] + 3.0899e-07 prot_O00087 [cytoplasm] + 3.0899e-07 prot_O14110 [cytoplasm] + 3.0899e-07 prot_Q09785 [cytoplasm] + 3.0899e-07 prot_Q9HDV9 [cytoplasm] → 5,10-methylenetetrahydrofolate [mitochondrion] + ammonium [mitochondrion] + CO2 [mitochondrion] + NADH [mitochondrion]. glycine cleavage system (No1), encoded by GCV3 [GCSH_SCHPO] and GCV1 [GCST_SCHPO] and LPD1 [DLDH_SCHPO] and GCV2 [GCSP_SCHPO].
- (R)-S-lactoylglutathione [mitochondrion] + H2O [mitochondrion] + 2.8374e-07 prot_O94250 [cytoplasm] → (R)-lactate [mitochondrion] + glutathione [mitochondrion] + H+ [mitochondrion]. hydroxyacylglutathione hydrolase (No1), encoded by GLO4 [GLO22_SCHPO].
- (R)-lactate + 2 ferricytochrome c → pmet_r_0002 in the mitochondrion. (R)-lactate:ferricytochrome-c 2-oxidoreductase (arm), encoded by (DLD2 [YN53_SCHPO] and CYC7 [CYC_SCHPO]) or (DLD2 [YN53_SCHPO] and CYC1 [YJR048W]).
- pmet_r_0002 [mitochondrion] + 1.8519e-07 prot_P00046 [cytoplasm] + 1.8519e-07 prot_Q9C1X2 [cytoplasm] → 2 ferrocytochrome c [mitochondrion] + pyruvate [mitochondrion]. (R)-lactate:ferricytochrome-c 2-oxidoreductase (No1), encoded by DLD2 [YN53_SCHPO] and CYC7 [CYC_SCHPO].
- CoA [mitochondrion] + NAD [mitochondrion] + pyruvate [mitochondrion] + 3.9739e-06 prot_O00087 [cytoplasm] + 3.9739e-06 prot_O59816 [cytoplasm] + 3.9739e-06 prot_O94709 [cytoplasm] + 3.9739e-06 prot_Q09171 [cytoplasm] + 3.9739e-06 prot_Q10489 [cytoplasm] → acetyl-CoA [mitochondrion] + CO2 [mitochondrion] + NADH [mitochondrion]. pyruvate dehydrogenase (No1), encoded by PDB1 [ODPB_SCHPO] and PDA1 [ODPA_SCHPO] and LPD1 [DLDH_SCHPO] and PDX1 [ODPX_SCHPO] and LAT1 [ODP2_SCHPO].
- pmet_r_0002 [mitochondrion] + 1.8519e-07 prot_Q9C1X2 [cytoplasm] → 2 ferrocytochrome c [mitochondrion] + pyruvate [mitochondrion]. (R)-lactate:ferricytochrome-c 2-oxidoreductase (No2), encoded by DLD2 [YN53_SCHPO].
- H+ + methylglyoxal + NADPH + 2.073e-05 prot_Q10166 → (S)-lactaldehyde + NADP(+) in the cytoplasm. L-lactaldehyde:NADP+ 1-oxidoreductase (No1), encoded by GRE3 [YAUB_SCHPO].
- acetaldehyde + H2O + NADP(+) → acetate + 2 H+ + NADPH in the cytoplasm. aldehyde dehydrogenase (acetaldehyde, NADP) (EC 1.2.1.4), encoded by ALD6 [YPL061W].
- acetate + ATP + CoA + 4.1708e-06 prot_P78773 → acetyl-CoA + AMP + diphosphate in the cytoplasm. acetyl-CoA synthetase (No1), encoded by ACS1 [ACSA_SCHPO].
- acetyl-CoA + glyoxylate + H2O → (S)-malate + CoA + H+ in the cytoplasm. malate synthase (EC 2.3.3.9), encoded by MLS1 [YNL117W].
- (S)-malate + 1.1023e-05 prot_O94552 → fumarate + H2O in the cytoplasm. fumarase, cytoplasmic (reversible) (No1), encoded by FUM1 [FUMH_SCHPO].
- fumarate + H2O + 4.0258e-07 prot_O94552 → (S)-malate in the cytoplasm. fumarase, cytoplasmic (No1), encoded by FUM1 [FUMH_SCHPO].
- 3-methyl-2-oxobutanoate + acetyl-CoA + H2O + 2.0143e-05 prot_O59736 → 2-isopropylmalate + CoA + H+ in the cytoplasm. 2-isopropylmalate synthase (No1), encoded by LEU4 [LEU1_SCHPO].
- 2 acetyl-CoA + 3.0864e-07 prot_Q9UQW6 → acetoacetyl-CoA + CoA in the cytoplasm. acetyl-CoA C-acetyltransferase (No1), encoded by ERG10 [THIL_SCHPO].
- acetoacetyl-CoA + CoA + 2.7778e-07 prot_Q9UQW6 → 2 acetyl-CoA in the cytoplasm. acetyl-CoA C-acetyltransferase (reversible) (No1), encoded by ERG10 [THIL_SCHPO].
- acetyl-CoA + ATP + bicarbonate + 4.5687e-05 prot_O14353 + 4.5687e-05 prot_P78820 → ADP + H+ + malonyl-CoA + phosphate in the cytoplasm. acetyl-CoA carboxylase, reaction (No1), encoded by BPL1 [BPL1_SCHPO] and ACC1 [ACAC_SCHPO].
- H2O + indol-3-ylacetaldehyde + NADP(+) → 2 H+ + indole-3-acetate + NADPH in the cytoplasm. aldehyde dehydrogenase (indole-3-acetaldehyde, NADP) (EC 1.2.1.4), encoded by ALD6 [YPL061W].
- ADP + H+ + phosphoenolpyruvate + 1.1973e-06 prot_Q10208 → ATP + pyruvate in the cytoplasm. pyruvate kinase (No1), encoded by PYK2 [KPYK_SCHPO].
- ATP + bicarbonate + pyruvate + 4.6296e-06 prot_Q9UUE1 → ADP + H+ + oxaloacetate + phosphate in the cytoplasm. pyruvate carboxylase (No1), encoded by PYC2 [PYC_SCHPO].
- 5,10-methenyl-THF [mitochondrion] + H2O [mitochondrion] + 3.0899e-07 prot_O00087 [cytoplasm] + 3.0899e-07 prot_O14110 [cytoplasm] + 3.0899e-07 prot_Q09785 [cytoplasm] + 3.0899e-07 prot_Q9HDV9 [cytoplasm] → 5-formyltetrahydrofolic acid [mitochondrion] + H+ [mitochondrion]. tetrahydrofolate aminomethyltransferase (No1), encoded by GCV3 [GCSH_SCHPO] and GCV1 [GCST_SCHPO] and LPD1 [DLDH_SCHPO] and GCV2 [GCSP_SCHPO].
- (R)-lactate [cytoplasm] + 2 ferricytochrome c [mitochondrion] → 2 ferrocytochrome c [mitochondrion] + pyruvate [cytoplasm]. (R)-lactate:ferricytochrome-c 2-oxidoreductase (EC 1.1.2.4, 1.1.99.-), encoded by (CYC7 [CYC_SCHPO] and DLD3 [YEL071W]) or (DLD3 [YEL071W] and CYC1 [YJR048W]).
- (R)-S-lactoylglutathione + H2O → (R)-lactate + glutathione + H+ in the cytoplasm. hydroxyacylglutathione hydrolase (EC 3.1.2.6), encoded by GLO2 [YDR272W].
- glutathione + methylglyoxal + 1.5263e-07 prot_Q09751 → (R)-S-lactoylglutathione in the cytoplasm. lactoylglutathione lyase (No1), encoded by GLO1 [LGUL_SCHPO].
- (S)-malate + NAD → CO2 + NADH + pyruvate in the mitochondrion. malic enzyme (NAD) (EC 1.1.1.38), encoded by SPOM_SPAC750.08C [Q9P3E3_SCHPO].
- (S)-malate + NADP(+) → CO2 + NADPH + pyruvate in the mitochondrion. malic enzyme (NADP) (EC 1.1.1.38), encoded by SPOM_SPAC750.08C [Q9P3E3_SCHPO].
- fumarate [mitochondrion] + H2O [mitochondrion] + 4.0258e-07 prot_O94552 [cytoplasm] → (S)-malate [mitochondrion]. fumarase (No1), encoded by FUM1 [FUMH_SCHPO].
- (S)-malate [mitochondrion] + NAD [mitochondrion] + 1.5432e-05 prot_Q9Y7R8 [cytoplasm] → H+ [mitochondrion] + NADH [mitochondrion] + oxaloacetate [mitochondrion]. malate dehydrogenase (No1), encoded by MDH1 [MDHM_SCHPO].
- H+ [mitochondrion] + NADH [mitochondrion] + oxaloacetate [mitochondrion] + 6.101e-08 prot_Q9Y7R8 [cytoplasm] → (S)-malate [mitochondrion] + NAD [mitochondrion]. malate dehydrogenase (reversible) (No1), encoded by MDH1 [MDHM_SCHPO].
- (S)-malate [mitochondrion] + 1.1023e-05 prot_O94552 [cytoplasm] → fumarate [mitochondrion] + H2O [mitochondrion]. fumarase (reversible) (No1), encoded by FUM1 [FUMH_SCHPO].
- H+ [mitochondrion] + L-glycine [mitochondrion] + lipoamide [mitochondrion] + 4.2801e-07 prot_O00087 [cytoplasm] + 4.2801e-07 prot_O14110 [cytoplasm] + 4.2801e-07 prot_Q09785 [cytoplasm] + 4.2801e-07 prot_Q9HDV9 [cytoplasm] → CO2 [mitochondrion] + S(8)-aminomethyldihydrolipoamide [mitochondrion]. glycine-cleavage complex (lipoamide) (No1), encoded by GCV3 [GCSH_SCHPO] and GCV1 [GCST_SCHPO] and LPD1 [DLDH_SCHPO] and GCV2 [GCSP_SCHPO].
- S(8)-aminomethyldihydrolipoamide [mitochondrion] + THF [mitochondrion] + 3.0899e-07 prot_O00087 [cytoplasm] + 3.0899e-07 prot_O14110 [cytoplasm] + 3.0899e-07 prot_Q09785 [cytoplasm] + 3.0899e-07 prot_Q9HDV9 [cytoplasm] → 5,10-methylenetetrahydrofolate [mitochondrion] + ammonium [mitochondrion] + dihydrolipoamide [mitochondrion]. glycine-cleavage system (lipoamide) (No1), encoded by GCV3 [GCSH_SCHPO] and GCV1 [GCST_SCHPO] and LPD1 [DLDH_SCHPO] and GCV2 [GCSP_SCHPO].
- dihydrolipoamide + NAD → pmet_r_0505 in the mitochondrion. glycine-cleavage complex (lipoamide) (arm), encoded by (GCV3 [GCSH_SCHPO] and GCV1 [GCST_SCHPO] and LPD1 [DLDH_SCHPO] and GCV2 [GCSP_SCHPO]) or (KGD2 [ODO2_SCHPO] and LPD1 [DLDH_SCHPO] and KGD1 [ODO1_SCHPO]).
- 3.0899e-07 prot_O00087 [cytoplasm] + 3.0899e-07 prot_O14110 [cytoplasm] + 3.0899e-07 prot_Q09785 [cytoplasm] + 3.0899e-07 prot_Q9HDV9 [cytoplasm] + pmet_r_0505 [mitochondrion] → H+ [mitochondrion] + lipoamide [mitochondrion] + NADH [mitochondrion]. glycine-cleavage complex (lipoamide) (No1), encoded by GCV3 [GCSH_SCHPO] and GCV1 [GCST_SCHPO] and LPD1 [DLDH_SCHPO] and GCV2 [GCSP_SCHPO].
- 2-oxoglutarate [mitochondrion] + H+ [mitochondrion] + lipoamide [mitochondrion] + 4.2801e-07 prot_O00087 [cytoplasm] + 4.2801e-07 prot_O74378 [cytoplasm] + 4.2801e-07 prot_O94681 [cytoplasm] → CO2 [mitochondrion] + S(8)-succinyldihydrolipoamide [mitochondrion]. oxoglutarate dehydrogenase (lipoamide) (No1), encoded by KGD2 [ODO2_SCHPO] and LPD1 [DLDH_SCHPO] and KGD1 [ODO1_SCHPO].
- CoA [mitochondrion] + S(8)-succinyldihydrolipoamide [mitochondrion] + 3.0899e-07 prot_O00087 [cytoplasm] + 3.0899e-07 prot_O74378 [cytoplasm] + 3.0899e-07 prot_O94681 [cytoplasm] → dihydrolipoamide [mitochondrion] + succinyl-CoA [mitochondrion]. oxoglutarate dehydrogenase (dihydrolipoamide S-succinyltransferase) (No1), encoded by KGD2 [ODO2_SCHPO] and LPD1 [DLDH_SCHPO] and KGD1 [ODO1_SCHPO].
- 3.0899e-07 prot_O00087 [cytoplasm] + pmet_r_0505 [mitochondrion] + 3.0899e-07 prot_O74378 [cytoplasm] + 3.0899e-07 prot_O94681 [cytoplasm] → H+ [mitochondrion] + lipoamide [mitochondrion] + NADH [mitochondrion]. glycine-cleavage complex (lipoamide) (No2), encoded by KGD2 [ODO2_SCHPO] and LPD1 [DLDH_SCHPO] and KGD1 [ODO1_SCHPO].
- H+ [mitochondrion] + L-glycine [mitochondrion] + lipoylprotein [mitochondrion] + 3.0899e-07 prot_O00087 [cytoplasm] + 3.0899e-07 prot_O14110 [cytoplasm] + 3.0899e-07 prot_Q09785 [cytoplasm] + 3.0899e-07 prot_Q9HDV9 [cytoplasm] → CO2 [mitochondrion] + S(8)-aminomethyldihydrolipoylprotein [mitochondrion]. glycine-cleavage complex (lipoylprotein) (No1), encoded by GCV3 [GCSH_SCHPO] and GCV1 [GCST_SCHPO] and LPD1 [DLDH_SCHPO] and GCV2 [GCSP_SCHPO].
- S(8)-aminomethyldihydrolipoylprotein [mitochondrion] + THF [mitochondrion] + 3.0899e-07 prot_O00087 [cytoplasm] + 3.0899e-07 prot_O14110 [cytoplasm] + 3.0899e-07 prot_Q09785 [cytoplasm] + 3.0899e-07 prot_Q9HDV9 [cytoplasm] → 5,10-methylenetetrahydrofolate [mitochondrion] + ammonium [mitochondrion] + dihydrolipoylprotein [mitochondrion]. glycine-cleavage complex (lipoylprotein) (No1), encoded by GCV3 [GCSH_SCHPO] and GCV1 [GCST_SCHPO] and LPD1 [DLDH_SCHPO] and GCV2 [GCSP_SCHPO].
- dihydrolipoylprotein [mitochondrion] + NAD [mitochondrion] + 3.0899e-07 prot_O00087 [cytoplasm] + 3.0899e-07 prot_O14110 [cytoplasm] + 3.0899e-07 prot_Q09785 [cytoplasm] + 3.0899e-07 prot_Q9HDV9 [cytoplasm] → H+ [mitochondrion] + lipoylprotein [mitochondrion] + NADH [mitochondrion]. glycine-cleavage complex (lipoylprotein) (No1), encoded by GCV3 [GCSH_SCHPO] and GCV1 [GCST_SCHPO] and LPD1 [DLDH_SCHPO] and GCV2 [GCSP_SCHPO].

Genes: CYC7, DLD3, CYC1, HFA1, ACS2, ALD6, ALD4, GLO2, MLS1, SPOM_SPAC750.08C, DLD2, LEU4, ERG10, BPL1, ACC1, ACH1, ACS1, ALD5, FUM1, GCV3, GCV1, LPD1, GCV2, KGD2, KGD1, LYS21, GLO4, GRE3, GLO1, MDH1, PYC2, PDB1, PDA1, PDX1, LAT1, PYK2